Merdicola_faecigallinarum_corn_gapFilled_adapted (ParkinsonLab/Chicken_microbiome): (S)-lactate fermentation to propanoate, acetate and hydrogen
Organism: Candidatus Merdicola faecigallinarum
4 reactions and 2 genes.

1. (S)-Lactate:NAD+ oxidoreductase, EC 1.1.1.27
   NAD + L-Lactate <-> H+ + Pyruvate + NADH  (cytosol)
   Genes: k141_217_5047_4142

2. Acetyl-CoA:formate C-acetyltransferase, EC 2.3.1.54
   Pyruvate + CoA -> Acetyl-CoA + Formate  (cytosol)
   Genes: k141_157_1654_3873

3. 3-Mercaptolactate:NAD+ oxidoreductase, EC 1.1.1.27
   NAD + 3-Mercaptolactate <-> H+ + NADH + Mercaptopyruvate  (cytosol)
   Genes: k141_217_5047_4142

4. propanoyl-CoA:formate C-propanoyltransferase, EC 2.3.1.54
   CoA + 2-Oxobutyrate -> Formate + Propionyl-CoA  (cytosol)
   Genes: k141_157_1654_3873